A KEGG organism pathway
Organism: Halomonas piscis (Prokaryotes > Bacteria > other Gammaproteobacteria > Halomonas)
The steps and any description are KEGG's general ones. This genome's genes are matched to them by orthology.

[Reaction sequence 1]
1) Chorismate <=> 4-Hydroxybenzoate. 4-Hydroxybenzoate + Pyruvate <=> Chorismate (R01302, EC 4.1.3.40). Catalysed by chorismate lyase: P1P91_01375.
2) 4-Hydroxybenzoate + all-trans-Polyprenyl diphosphate => 4-Hydroxy-3-polyprenylbenzoate. all-trans-Polyprenyl diphosphate + 4-Hydroxybenzoate <=> 4-Hydroxy-3-polyprenylbenzoate + Diphosphate (R05000, EC 2.5.1.39). Catalysed by 4-hydroxybenzoate polyprenyltransferase: ubiA (P1P91_01380).
3) 4-Hydroxy-3-polyprenylbenzoate => 2-Polyprenylphenol. 2-Polyprenylphenol + CO2 <=> 4-Hydroxy-3-polyprenylbenzoate (R04985, EC 4.1.1.98). Catalysed by 4-hydroxy-3-polyprenylbenzoate decarboxylase: ubiD (P1P91_03630); flavin prenyltransferase: P1P91_09695.
4) 2-Polyprenylphenol => 2-Polyprenyl-6-hydroxyphenol. 2-Polyprenylphenol + NADPH + H+ + Oxygen <=> 2-Polyprenyl-6-hydroxyphenol + NADP+ + H2O (R08768, EC 1.14.13.240). Catalysed by 2-polyprenylphenol 6-hydroxylase: P1P91_14735.
5) 2-Polyprenyl-6-hydroxyphenol => 2-Polyprenyl-6-methoxyphenol. 2-Polyprenyl-6-hydroxyphenol + S-Adenosyl-L-methionine <=> 2-Polyprenyl-6-methoxyphenol + S-Adenosyl-L-homocysteine (R08769, EC 2.1.1.222). Catalysed by 2-polyprenyl-6-hydroxyphenyl methylase / 3-demethylubiquinone-9 3-methyltransferase: ubiG (P1P91_08460).
6) 2-Polyprenyl-6-methoxyphenol => 2-Methoxy-6-all-trans-polyprenyl-1,4-benzoquinol. 2-Polyprenyl-6-methoxyphenol + Oxygen <=> 2-Methoxy-6-all-trans-polyprenyl-1,4-benzoquinol + H2O (R12658, EC 1.14.13.-). Catalysed by 2-octaprenyl-6-methoxyphenol hydroxylase: ubiH (P1P91_14740).
7) 2-Methoxy-6-all-trans-polyprenyl-1,4-benzoquinol => 5-Methoxy-2-methyl-3-(all-trans-polyprenyl)benzene-1,4-diol. S-Adenosyl-L-methionine + 2-Methoxy-6-all-trans-polyprenyl-1,4-benzoquinol <=> S-Adenosyl-L-homocysteine + 5-Methoxy-2-methyl-3-(all-trans-polyprenyl)benzene-1,4-diol (R09737, EC 2.1.1.201). Catalysed by demethylmenaquinone methyltransferase / 2-methoxy-6-polyprenyl-1,4-benzoquinol methylase: ubiE (P1P91_12790).
8) 5-Methoxy-2-methyl-3-(all-trans-polyprenyl)benzene-1,4-diol => 3-Demethylubiquinol. 5-Methoxy-2-methyl-3-(all-trans-polyprenyl)benzene-1,4-diol + Reduced acceptor + Oxygen <=> 3-Demethylubiquinol + Acceptor + H2O (R12067, EC 1.14.99.60). Catalysed by 3-demethoxyubiquinol 3-hydroxylase: P1P91_11975.
9) 3-Demethylubiquinol => Ubiquinol. S-Adenosyl-L-methionine + 3-Demethylubiquinol <=> S-Adenosyl-L-homocysteine + Ubiquinol (R12657, EC 2.1.1.64). Catalysed by 2-polyprenyl-6-hydroxyphenyl methylase / 3-demethylubiquinone-9 3-methyltransferase: ubiG.

[Further reactions]
  1,4-Dihydroxy-2-naphthoate + all-trans-Polyprenyl diphosphate => Demethylmenaquinol. all-trans-Polyprenyl diphosphate + 1,4-Dihydroxy-2-naphthoate <=> Demethylmenaquinol + Diphosphate + CO2 (R10757, EC 2.5.1.74). Catalysed by 1,4-dihydroxy-2-naphthoate polyprenyltransferase: P1P91_03810, P1P91_03825.
  Demethylmenaquinol => Menaquinol. Demethylmenaquinol + S-Adenosyl-L-methionine <=> Menaquinol + S-Adenosyl-L-homocysteine (R09736, EC 2.1.1.163). Catalysed by demethylmenaquinone methyltransferase / 2-methoxy-6-polyprenyl-1,4-benzoquinol methylase: ubiE.
  Phylloquinone => Phylloquinol. Phylloquinone + NADH + H+ <=> Phylloquinol + NAD+ (R03816, EC 1.6.5.2). Catalysed by NAD(P)H dehydrogenase (quinone): wrbA (P1P91_04055), wrbA (P1P91_08195).
  Links 2-Polyprenyl-3-methyl-6-methoxy-1,4-benzoquinone and 2-Polyprenyl-3-methyl-5-hydroxy-6-methoxy-1,4-benzoquinone. 2-Polyprenyl-3-methyl-6-methoxy-1,4-benzoquinone + Reduced acceptor + Oxygen <=> 2-Polyprenyl-3-methyl-5-hydroxy-6-methoxy-1,4-benzoquinone + Acceptor + H2O (R08775, EC 1.14.13.-). Catalysed by 3-demethoxyubiquinol 3-hydroxylase: P1P91_11975.
  Menaquinone => Menaquinol. Menaquinone + H+ + NADH <=> Menaquinol + NAD+ (R02964, EC 1.6.5.2). Catalysed by NAD(P)H dehydrogenase (quinone): wrbA.
  2-Polyprenyl-6-methoxyphenol + Oxygen <=> 2-Polyprenyl-6-methoxy-1,4-benzoquinone + H2O (R08773, EC 1.14.13.-). Catalysed by 2-octaprenyl-6-methoxyphenol hydroxylase: ubiH.
  2-Polyprenyl-6-methoxy-1,4-benzoquinone + S-Adenosyl-L-methionine <=> 2-Polyprenyl-3-methyl-6-methoxy-1,4-benzoquinone + S-Adenosyl-L-homocysteine (R08774). Catalysed by demethylmenaquinone methyltransferase / 2-methoxy-6-polyprenyl-1,4-benzoquinol methylase: ubiE.

The pathway described above: Ubiquinone and other terpenoid-quinone biosynthesis - Halomonas piscis
KEGG pathway hpis00130
Class: Metabolism > Metabolism of cofactors and vitamins

[Modules complete in this genome]
  Ubiquinone biosynthesis, prokaryotes, chorismate (+ polyprenyl-PP) => ubiquinol (M00117)
  Ubiquinone biosynthesis, O2-independent, prokaryotes, chorismate (+ polyprenyl-PP) => ubiquinol (M00989)
